# C.cajan_42051 targets

Organism: Cajanus cajan
Source: PlantRegMap
Method: promoter motif matches that lie in conserved elements or pass the FunTFBS conservation filter

Targets with a functional binding site (FunTFBS) (30):
C.cajan_04886, C.cajan_01900, C.cajan_13656, C.cajan_18017, C.cajan_10443, C.cajan_32349, C.cajan_24013, C.cajan_06025, C.cajan_02027, C.cajan_12626, C.cajan_33991, C.cajan_26661, C.cajan_14144, C.cajan_01899, C.cajan_30746, C.cajan_09489, C.cajan_18914, C.cajan_34928, C.cajan_24517, C.cajan_13674, C.cajan_07667, C.cajan_16506, C.cajan_24278, C.cajan_18836, C.cajan_31946,
C.cajan_06386, C.cajan_01896, C.cajan_39368, C.cajan_38420, C.cajan_03070

Targets with a motif in a conserved element (269):
C.cajan_00033, C.cajan_00558, C.cajan_00742, C.cajan_00960, C.cajan_01434, C.cajan_01774, C.cajan_01958, C.cajan_02094, C.cajan_02237, C.cajan_02431, C.cajan_02480, C.cajan_02672, C.cajan_02698, C.cajan_02851, C.cajan_02869, C.cajan_02958, C.cajan_03250, C.cajan_03520, C.cajan_03521, C.cajan_03586, C.cajan_03628, C.cajan_03977, C.cajan_03979, C.cajan_04042, C.cajan_04218,
C.cajan_04229, C.cajan_04315, C.cajan_04422, C.cajan_04472, C.cajan_04501, C.cajan_04559, C.cajan_04586, C.cajan_04737, C.cajan_04811, C.cajan_04882, C.cajan_05258, C.cajan_05566, C.cajan_05624, C.cajan_05643, C.cajan_05841, C.cajan_05915, C.cajan_05985, C.cajan_06187, C.cajan_06568, C.cajan_06816, C.cajan_07072, C.cajan_07387, C.cajan_07419, C.cajan_07425, C.cajan_07474,
C.cajan_07512, C.cajan_07541, C.cajan_07675, C.cajan_07716, C.cajan_07817, C.cajan_07895, C.cajan_07913, C.cajan_07953, C.cajan_08068, C.cajan_08076, C.cajan_08139, C.cajan_08299, C.cajan_08437, C.cajan_08576, C.cajan_08615, C.cajan_08802, C.cajan_08936, C.cajan_08945, C.cajan_09035, C.cajan_09372, C.cajan_09373, C.cajan_09380, C.cajan_09600, C.cajan_09630, C.cajan_09648,
C.cajan_09689, C.cajan_09738, C.cajan_09808, C.cajan_09928, C.cajan_10031, C.cajan_10049, C.cajan_10298, C.cajan_10312, C.cajan_10370, C.cajan_10449, C.cajan_10785, C.cajan_10800, C.cajan_10861, C.cajan_11039, C.cajan_11044, C.cajan_11061, C.cajan_11231, C.cajan_11289, C.cajan_11460, C.cajan_11782, C.cajan_11785, C.cajan_11889, C.cajan_11961, C.cajan_11983, C.cajan_11984,
C.cajan_12192, C.cajan_12324, C.cajan_12468, C.cajan_12503, C.cajan_12744, C.cajan_12790, C.cajan_12889, C.cajan_12898, C.cajan_13177, C.cajan_13409, C.cajan_13426, C.cajan_13445, C.cajan_13647, C.cajan_13831, C.cajan_15621, C.cajan_15631, C.cajan_15861, C.cajan_16049, C.cajan_16206, C.cajan_16300, C.cajan_16467, C.cajan_16601, C.cajan_16729, C.cajan_16777, C.cajan_16782,
C.cajan_16822, C.cajan_16911, C.cajan_17017, C.cajan_17189, C.cajan_17946, C.cajan_18308, C.cajan_18321, C.cajan_18335, C.cajan_18625, C.cajan_18993, C.cajan_19480, C.cajan_19485, C.cajan_19762, C.cajan_19791, C.cajan_19828, C.cajan_19958, C.cajan_20353, C.cajan_20380, C.cajan_20512, C.cajan_20739, C.cajan_20859, C.cajan_20954, C.cajan_21024, C.cajan_21121, C.cajan_21449,
C.cajan_21453, C.cajan_21519, C.cajan_21540, C.cajan_21761, C.cajan_22238, C.cajan_22331, C.cajan_22498, C.cajan_22688, C.cajan_22780, C.cajan_22915, C.cajan_23174, C.cajan_23177, C.cajan_23486, C.cajan_23651, C.cajan_23919, C.cajan_24293, C.cajan_24488, C.cajan_24539, C.cajan_24653, C.cajan_24666, C.cajan_24732, C.cajan_24787, C.cajan_24880, C.cajan_25042, C.cajan_25089,
C.cajan_25211, C.cajan_25484, C.cajan_25516, C.cajan_25525, C.cajan_25527, C.cajan_25595, C.cajan_25758, C.cajan_25861, C.cajan_25863, C.cajan_25957, C.cajan_26120, C.cajan_26134, C.cajan_26285, C.cajan_26925, C.cajan_26932, C.cajan_27035, C.cajan_27198, C.cajan_27606, C.cajan_27790, C.cajan_27906, C.cajan_28086, C.cajan_28566, C.cajan_28681, C.cajan_29150, C.cajan_29204,
C.cajan_29384, C.cajan_29417, C.cajan_29531, C.cajan_30000, C.cajan_30386, C.cajan_30484, C.cajan_30614, C.cajan_30723, C.cajan_30778, C.cajan_31010, C.cajan_31404, C.cajan_31832, C.cajan_31896, C.cajan_32021, C.cajan_32112, C.cajan_32128, C.cajan_32130, C.cajan_32229, C.cajan_32511, C.cajan_32902, C.cajan_33215, C.cajan_34019, C.cajan_34102, C.cajan_34122, C.cajan_34370,
C.cajan_34926, C.cajan_35193, C.cajan_35277, C.cajan_35286, C.cajan_35847, C.cajan_36463, C.cajan_37173, C.cajan_37287, C.cajan_37331, C.cajan_37393, C.cajan_38108, C.cajan_38336, C.cajan_38398, C.cajan_38604, C.cajan_38693, C.cajan_38702, C.cajan_38846, C.cajan_38865, C.cajan_39387, C.cajan_39403, C.cajan_39475, C.cajan_39680, C.cajan_39888, C.cajan_40694, C.cajan_40994,
C.cajan_41100, C.cajan_41247, C.cajan_41382, C.cajan_41555, C.cajan_41571, C.cajan_41794, C.cajan_41891, C.cajan_42057, C.cajan_43097, C.cajan_43326, C.cajan_43328, C.cajan_43610, C.cajan_44418, C.cajan_44436, C.cajan_45642, C.cajan_45968, C.cajan_46251, C.cajan_47490, C.cajan_47514
